Organism: Rattus norvegicus (translated from human by orthology)

Regulation collected from pathway and interaction resources:
Phosphorylation at Ser183 by A0A8I6GCP2 [PhosphoSite]

Target: NP+001011979
Identifier: NP_001011979